Organism: Marinobacter persicus. Proteins placed by automatic annotation (unreviewed entries).

Member: phosphatidylglycerol--prolipoprotein diacylglyceryl transferase (EC 2.5.1.145). Genes: lgt (SAMN05216429_101391, A0A1I3Q1B0), lgt (SAMN05216429_103106, A0A1I3RZ64), lgt (SAMN05216429_106184, A0A1I3UK90)
  L-cysteinyl-[prolipoprotein] + a 1,2-diacyl-sn-glycero-3-phospho-(1'-sn-glycerol) = an S-1,2-diacyl-sn-glyceryl-L-cysteinyl-[prolipoprotein] + sn-glycerol 1-phosphate + H(+) [RHEA:56712]

Pathway: lipoprotein biosynthesis (diacylglyceryl transfer) (protein modification) in Marinobacter persicus.
